# Motor proteins - Cyprinus carpio (common carp)
KEGG pathway ccar04814
Organism: Cyprinus carpio (common carp) (Eukaryotes > Animals > Fishes > Cypriniformes)
The steps and any description are KEGG's general ones. This genome's genes are matched to them by orthology.
Class: Cellular Processes > Cell motility

Genes:
  109051220: dynactin subunit 1-like [K04648]
  109086986: dynactin subunit 1-like [K04648]
  109086989: dynactin subunit 1-like [K04648]
  dctn1a (109097597): dynactin subunit 1a isoform X1 [K04648]
  109051881: actin, cytoplasmic 1 [K05692]
  109056718: actin, cytoplasmic 1 [K05692]
  actb1 (109073280): actin, cytoplasmic 1 [K05692]
  actb2 (109092410): actin, cytoplasmic 1-like [K05692]
  109095766: myosin light chain 1 [K05738]
  myl1 (109096028): myosin light chain 1 [K05738]
  109046532: tubulin alpha-1B chain isoform X1 [K07374]
  109046534: tubulin alpha-1A chain-like [K07374]
  tuba4l (109047067): tubulin alpha-8 chain-like [K07374]
  109048652: tubulin alpha-1A chain [K07374]
  109048653: LOW QUALITY PROTEIN: tubulin alpha-1A chain-like [K07374]
  tuba8l2 (109049213): tubulin alpha chain-like [K07374]
  109052330: tubulin alpha-1A chain-like [K07374]
  109052332: tubulin alpha-1A chain-like [K07374]
  109052333: tubulin alpha chain [K07374]
  109063786: tubulin alpha-1B chain-like [K07374]
  109066109: tubulin alpha chain-like isoform X1 [K07374]
  109069805: tubulin alpha-8 chain-like [K07374]
  109076922: tubulin alpha chain-like [K07374]
  109090684: LOW QUALITY PROTEIN: tubulin alpha chain-like [K07374]
  109090685: tubulin alpha chain-like [K07374]
  109090687: tubulin alpha chain-like [K07374]
  109090689: tubulin alpha-1 chain-like [K07374]
  tuba8l5 (109090692): tubulin, alpha 8 like 5 isoform X1 [K07374]
  109095101: tubulin alpha-8 chain-like [K07374]
  109095102: tubulin alpha chain, testis-specific isoform X1 [K07374]
  109097446: tubulin alpha-8 chain-like [K07374]
  122134166: tubulin alpha-1C chain [K07374]
  122138790: tubulin alpha-1A chain-like [K07374]
  109049127: tubulin beta-5 chain [K07375]
  109049395: tubulin beta-5 chain-like [K07375]
  tubb4bl (109052196): tubulin beta chain-like [K07375]
  109052202: tubulin beta-4B chain-like [K07375]
  109052593: tubulin beta-1 chain-like [K07375]
  109055720: tubulin beta-1 chain-like [K07375]
  109059059: tubulin beta chain-like [K07375]
  109061972: tubulin beta-4B chain isoform X1 [K07375]
  tubb4bb (109062349): tubulin beta-4B chain-like [K07375]
  109074567: tubulin beta chain-like [K07375]
  109074570: tubulin beta chain isoform X1 [K07375]
  109082306: tubulin beta chain isoform X1 [K07375]
  tubb1 (109091579): tubulin beta chain-like isoform X1 [K07375]
  109101654: tubulin beta-4B chain-like [K07375]
  109104109: tubulin beta chain-like isoform X1 [K07375]
  109105867: LOW QUALITY PROTEIN: tubulin beta chain-like [K07375]
  109109401: tubulin beta-2B chain-like [K07375]
  tubb4ba (122134003): beta-tubulin family protein [K07375]
  122134086: tubulin beta chain-like isoform X1 [K07375]
  122134152: tubulin beta-4B chain-like [K07375]
  myo3a (109050412): myosin-IIIa [K08834; EC 2.7.11.1]
  myo3b (109066166): myosin-IIIb-like [K08834; EC 2.7.11.1]
  122135322: myosin-IIIa-like [K08834; EC 2.7.11.1]
  109066430: myosin regulatory light chain 2 [K10351]
  109089231: myosin regulatory light chain 2 [K10351]
  myl2b (109095081): myosin, light chain 2b, regulatory, cardiac, slow isoform X1 [K10351]
  myh11a (109052876): LOW QUALITY PROTEIN: myosin-11-like [K10352]
  109062338: myosin-10 isoform X1 [K10352]
  109062378: myosin-9-like isoform X1 [K10352]
  109079137: myosin-9-like [K10352]
  109052489: unconventional myosin-If-like [K10356]
  109055616: unconventional myosin-Ie-like [K10356]
  109056950: unconventional myosin-Ie-like isoform X1 [K10356]
  109059309: unconventional myosin-If-like [K10356]
  myo1hb (109059396): LOW QUALITY PROTEIN: unconventional myosin-Ih [K10356]
  myo1d (109070872): unconventional myosin-Id [K10356]
  myo1b (109078018): unconventional myosin-Ib isoform X1 [K10356]
  109079481: LOW QUALITY PROTEIN: unconventional myosin-Ih-like [K10356]
  109085365: unconventional myosin-Ic-like isoform X1 [K10356]
  109085473: unconventional myosin-Ig-like [K10356]
  109088484: unconventional myosin-Ic-like [K10356]
  109088485: unconventional myosin-Ic-like isoform X1 [K10356]
  109088801: unconventional myosin-Ic isoform X1 [K10356]
  myo1ea (109092638): unconventional myosin-Ie isoform X1 [K10356]
  109092870: unconventional myosin-Ih-like [K10356]
  109095844: unconventional myosin-Ib isoform X1 [K10356]
  109098870: LOW QUALITY PROTEIN: unconventional myosin-Ig-like [K10356]
  109099251: unconventional myosin-Id-like [K10356]
  myo1f (109099961): unconventional myosin-If [K10356]
  109104839: unconventional myosin-Ie-like [K10356]
  myo1g (109112130): unconventional myosin-Ig [K10356]
  myo5b (109045564): LOW QUALITY PROTEIN: unconventional myosin-Vb [K10357]
  si:dkey-110c1.10 (109047013): LOW QUALITY PROTEIN: unconventional myosin-Vb [K10357]
  myo5c (109050840): LOW QUALITY PROTEIN: unconventional myosin-Vc-like [K10357]
  109050881: unconventional myosin-Va-like [K10357]
  109069317: unconventional myosin-Vb-like isoform X1 [K10357]
  109095822: unconventional myosin-Va-like isoform X1 [K10357]
  109106330: LOW QUALITY PROTEIN: unconventional myosin-Va-like [K10357]
  109109539: unconventional myosin-Va-like [K10357]
  109051513: unconventional myosin-VI-like [K10358]
  109051539: unconventional myosin-VI-like isoform X1 [K10358]
  109061155: unconventional myosin-VI isoform X1 [K10358]
  109086026: unconventional myosin-VI-like isoform X1 [K10358]
  109048362: LOW QUALITY PROTEIN: unconventional myosin-VIIa-like [K10359]
  myo7ab (109076401): LOW QUALITY PROTEIN: unconventional myosin-VIIa-like [K10359]
  109100295: unconventional myosin-VIIa-like [K10359]
  109063522: unconventional myosin-IXb-like isoform X1 [K10360]
  myo9b (109063553): unconventional myosin-IXb isoform X1 [K10360]
  109076359: unconventional myosin-IXb-like [K10360]
  109082266: unconventional myosin-IXAa-like isoform X1 [K10360]
  109084418: unconventional myosin-IXAa isoform X1 [K10360]
  myo15aa (109046925): myosin XV [K10361]
  109053231: myosin XV [K10361]
  myo15ab (109097560): myosin XV [K10361]
  109097211: unconventional myosin-XVIIIa-like isoform X1 [K10362]
  myo18aa (109097213): unconventional myosin-XVIIIa isoform X1 [K10362]
  109097712: unconventional myosin-XVIIIb-like [K10362]
  109097713: LOW QUALITY PROTEIN: unconventional myosin-XVIIIb-like [K10362]
  109103565: LOW QUALITY PROTEIN: unconventional myosin-XVIIIa-like [K10362]
  myo18ab (109112221): unconventional myosin-XVIIIa-like isoform X1 [K10362]
  109065729: F-actin-capping protein subunit alpha-2-like [K10364]
  109065739: F-actin-capping protein subunit alpha-1-like [K10364]
  capza1a (109092194): F-actin-capping protein subunit alpha-1 [K10364]
  109092203: F-actin-capping protein subunit alpha-1-like [K10364]
  capzb (109046427): F-actin-capping protein subunit beta isoform X1 [K10365]
  109058799: troponin T, slow skeletal muscle [K10372]
  tnnt1 (109074787): troponin T, slow skeletal muscle [K10372]
  tpm2 (109058473): tropomyosin 2 [K10374]
  109046618: tropomyosin 4 [K10375]
  tpm4a (109046625): tropomyosin 4 [K10375]
  tpm4b (109065233): tropomyosin 4 [K10375]
  109052091: tubulin gamma-1 chain isoform X1 [K10389]
  109106836: tubulin gamma-1 chain [K10389]
  tubd1 (109083702): LOW QUALITY PROTEIN: tubulin delta chain [K10390]
  tube1 (109070677): tubulin epsilon chain isoform X1 [K10391]
  109091789: kinesin-like protein KIF1A [K10392]
  109058483: kinesin-like protein KIF2C [K10393]
  109059015: kinesin-like protein KIF2A isoform X1 [K10393]
  109059016: kinesin-like protein KIF2A isoform X1 [K10393]
  109070102: kinesin-like protein KIF2A isoform X1 [K10393]
  109096786: kinesin-like protein KIF2A [K10393]
  109104168: kinesin-like protein KIF2C isoform X1 [K10393]
  109070323: kinesin-like protein KIF3A isoform X1 [K10394]
  109111998: kinesin-like protein KIF3A isoform X2 [K10394]
  kif4 (109072343): kinesin family member 4 [K10395]
  109073411: kinesin family member 4 [K10395]
  kif5aa (109054246): kinesin heavy chain-like [K10396; EC 5.6.1.3]
  109054247: kinesin heavy chain-like [K10396; EC 5.6.1.3]
  109058169: kinesin-1 heavy chain-like isoform X1 [K10396; EC 5.6.1.3]
  109058694: kinesin heavy chain-like [K10396; EC 5.6.1.3]
  kif5c (109058699): kinesin heavy chain [K10396; EC 5.6.1.3]
  kif5bb (109061561): kinesin-1 heavy chain isoform X1 [K10396; EC 5.6.1.3]
  109061694: kinesin-1 heavy chain-like [K10396; EC 5.6.1.3]
  109076426: kinesin-1 heavy chain isoform X1 [K10396; EC 5.6.1.3]
  109092730: kinesin heavy chain-like [K10396; EC 5.6.1.3]
  109102212: kinesin-1 heavy chain [K10396; EC 5.6.1.3]
  kif9 (109077476): kinesin family member 6/9 [K10397]
  kif6 (109078507): kinesin family member 6/9 [K10397]
  109085360: kinesin-like protein KIF11-B [K10398]
  kif11 (109106936): kinesin-like protein KIF11 [K10398]
  109055245: kinesin-like protein KIF15-A isoform X1 [K10400]
  kif20a (109050822): kinesin-like protein KIF20A [K10402]
  kif20bb (109059050): kinesin-like protein KIF20B isoform X1 [K10402]
  zgc:56231 (109065699): kinesin-like protein KIF20A [K10402]
  kif20ba (109070720): kinesin-like protein KIF20B isoform X1 [K10402]
  109073704: kinesin-like protein KIF20B isoform X1 [K10402]
  109099185: kinesin-like protein KIF20B isoform X1 [K10402]
  kif26aa (109073574): kinesin-like protein KIF26A isoform X1 [K10404]
  kif26ab (109107057): kinesin-like protein KIF26A isoform X1 [K10404]
  109062119: carboxy-terminal kinesin 2-like [K10405; EC 5.6.1.4]
  122143852: LOW QUALITY PROTEIN: carboxy-terminal kinesin 2-like [K10405; EC 5.6.1.4]
  109055760: kinesin family member C2/C3 [K10406]
  kifc3 (109069399): kinesin family member C2/C3 [K10406]
  109073191: kinesin family member C2/C3 [K10406]
  si:ch211-257p13.3 (109078781): kinesin family member C2/C3 [K10406]
  109094091: LOW QUALITY PROTEIN: kinesin light chain 1-like [K10407]
  dnah3 (109045498): LOW QUALITY PROTEIN: dynein axonemal heavy chain 3 [K10408]
  109048827: LOW QUALITY PROTEIN: dynein axonemal heavy chain 5-like [K10408]
  109050030: LOW QUALITY PROTEIN: dynein axonemal heavy chain 5-like [K10408]
  dnah7 (109072049): LOW QUALITY PROTEIN: dynein axonemal heavy chain 7 [K10408]
  dnah9l (109073977): LOW QUALITY PROTEIN: dynein axonemal heavy chain 11 [K10408]
  dnah9 (109081664): LOW QUALITY PROTEIN: dynein heavy chain 9, axonemal [K10408]
  109090057: LOW QUALITY PROTEIN: dynein axonemal heavy chain 6-like [K10408]
  dnah10 (109091659): dynein axonemal heavy chain 10 [K10408]
  si:dkey-233k19.3 (109096412): LOW QUALITY PROTEIN: dynein axonemal heavy chain 11 [K10408]
  dnah12 (109103980): dynein axonemal heavy chain 12 [K10408]
  109105285: LOW QUALITY PROTEIN: dynein axonemal heavy chain 1-like [K10408]
  dnah2 (109106623): LOW QUALITY PROTEIN: dynein axonemal heavy chain 2 [K10408]
  109078973: dynein axonemal intermediate chain 1-like [K10409]
  dnai1.2 (109106846): dynein, axonemal, intermediate chain 1, paralog 2 isoform X3 [K10409]
  109106125: axonemal dynein light intermediate polypeptide 1-like [K10410]
  dnali1 (109106143): axonemal dynein light intermediate polypeptide 1 [K10410]
  109072176: dynein axonemal light chain 1 [K10411]
  109046679: dynein axonemal light chain 4-like [K10412]
  109093554: dynein axonemal light chain 4-like [K10412]
  109095291: dynein axonemal light chain 4 isoform X1 [K10412]
  109110705: dynein axonemal light chain 4 [K10412]
  dync1h1 (109101312): cytoplasmic dynein 1 heavy chain 1 isoform X1 [K10413]
  109109629: LOW QUALITY PROTEIN: cytoplasmic dynein 2 heavy chain 1-like [K10414]
  109056578: dynein, cytoplasmic 1, intermediate chain 2a isoform X1 [K10415]
  dync1i1b (109061597): cytoplasmic dynein 1 intermediate chain 1-like isoform X1 [K10415]
  dync1i1a (109062620): LOW QUALITY PROTEIN: cytoplasmic dynein 1 intermediate chain 1-like [K10415]
  109066206: cytoplasmic dynein 1 intermediate chain 2-like [K10415]
  109067160: cytoplasmic dynein 1 intermediate chain 1-like [K10415]
  dync1i2a (109068475): dynein, cytoplasmic 1, intermediate chain 2a isoform X1 [K10415]
  dync1i2b (109092169): cytoplasmic dynein 1 intermediate chain 2-like isoform X1 [K10415]
  109104687: cytoplasmic dynein 1 intermediate chain 1-like isoform X1 [K10415]
  dync1li1 (109046826): cytoplasmic dynein 1 light intermediate chain 1-like isoform X1 [K10416]
  109076693: cytoplasmic dynein 1 light intermediate chain 2-like isoform X1 [K10416]
  109093271: cytoplasmic dynein 1 light intermediate chain 2-like isoform X1 [K10416]
  109106208: cytoplasmic dynein 1 light intermediate chain 2-like isoform X1 [K10416]
  109111811: LOW QUALITY PROTEIN: cytoplasmic dynein 1 light intermediate chain 1-like [K10416]
  dync2li1 (109100990): cytoplasmic dynein 2 light intermediate chain 1 isoform X1 [K10417]
  109086929: dynein light chain 1, cytoplasmic-like [K10418]
  109086930: dynein light chain 1, cytoplasmic [K10418]
  109086961: dynein light chain 1, cytoplasmic [K10418]
  dynll2b (109098894): dynein, light chain, LC8-type 2b [K10418]
  dynll2a (109103753): dynein, light chain, LC8-type 2a [K10418]
  109109187: dynein light chain 2, cytoplasmic-like [K10418]
  122147691: dynein light chain 2, cytoplasmic-like [K10418]
  109046138: dynein light chain roadblock-type 2-like [K10419]
  dynlrb1 (109055345): dynein light chain roadblock-type 1-like [K10419]
  109059919: dynein light chain roadblock-type 1-like [K10419]
  dynlrb2 (109062057): dynein light chain roadblock-type 2-like [K10419]
  109098751: dynein light chain roadblock-type 1-like [K10419]
  109061576: dynein light chain Tctex-type 3-like [K10420]
  dynlt1b (109073218): dynein light chain Tctex-type 1 [K10420]
  dynlt1a (109108168): dynein light chain Tctex-type 1-like [K10420]
  dynlt3 (109111287): dynein light chain Tctex-type 3 [K10420]
  109072618: dynactin subunit 2-like [K10424]
  dctn2 (109072621): dynactin subunit 2 isoform X1 [K10424]
  109078052: dynactin subunit 3-like isoform X1 [K10425]
  109109546: dynactin subunit 3-like [K10425]
  109066270: dynactin subunit 4 isoform X1 [K10426]
  109066271: dynactin subunit 4-like isoform X1 [K10426]
  109050282: dynactin subunit 5 [K10427]
  109064533: dynactin subunit 5-like [K10427]
  dctn6 (109068055): dynactin subunit 6 [K10428]
  dnai2b (109045123): dynein axonemal intermediate chain 2 [K11143]
  dnai2a (109105178): dynein, axonemal, intermediate chain 2a [K11143]
  109081010: centromere-associated protein E-like [K11498]
  109081021: centromere-associated protein E-like [K11498]
  cenpe (109082763): LOW QUALITY PROTEIN: centromere-associated protein E [K11498]
  tnnc2.2 (109060807): troponin C, skeletal muscle [K12042]
  tnnc2.1 (109060826): troponin C, skeletal muscle [K12042]
  109104752: troponin C, skeletal muscle [K12042]
  109084054: troponin I, fast skeletal muscle-like [K12043]
  109090835: troponin I, fast skeletal muscle-like [K12043]
  109090851: troponin I, fast skeletal muscle-like isoform X1 [K12043]
  109094252: troponin I, fast skeletal muscle-like [K12043]
  109067422: troponin T, cardiac muscle isoforms-like isoform X1 [K12045]
  tnnt2b (109091170): troponin T, cardiac muscle isoforms [K12045]
  tnnt3a (109090853): troponin T, fast skeletal muscle [K12046]
  tnnt3b (109093830): troponin T, fast skeletal muscle [K12046]
  109094281: troponin T, fast skeletal muscle [K12046]
  109099181: actin, aortic smooth muscle [K12313]
  acta2 (109099485): actin, aortic smooth muscle [K12313]
  zgc:153867 (109048155): myosin light chain 6 [K12751]
  109064108: myosin light chain 6 [K12751]
  myl6 (109067690): myosin light chain 6 [K12751]
  109078450: myosin light chain 6 [K12751]
  109101138: myosin regulatory light chain 7 [K12754]
  myl7 (109101142): myosin regulatory light chain 2, atrial isoform [K12754]
  109053403: myosin regulatory light chain 9 [K12755]
  109053407: myosin regulatory light chain 9 [K12755]
  myl9a (109076564): myosin regulatory light chain 9 [K12755]
  109076571: myosin regulatory light chain 9 [K12755]
  122137619: myosin regulatory light chain 9 [K12755]
  109096873: myosin regulatory light chain 10 [K12756]
  109096875: myosin regulatory light chain 10 [K12756]
  109057136: myosin regulatory light chain 12 [K12757]
  myl12.1 (109101677): myosin, light chain 12, genome duplicate 1 [K12757]
  109110091: myosin regulatory light chain 12 [K12757]
  109110107: myosin regulatory light chain 12 [K12757]
  mylpfa (109062536): LOW QUALITY PROTEIN: myosin regulatory light chain 2, skeletal muscle isoform [K12758]
  109062546: fast skeletal myosin light chain 2 [K12758]
  mylpfb (109073317): myosin light chain, phosphorylatable, fast skeletal muscle b [K12758]
  109098961: fast skeletal myosin light chain 2 [K12758]
  109049074: stAR-related lipid transfer protein 9-like [K16491]
  stard9 (109049078): stAR-related lipid transfer protein 9 isoform X1 [K16491]
  109108203: stAR-related lipid transfer protein 9-like [K16491]
  109066168: protein Hook homolog 3-like [K16536]
  hook3 (109075802): protein Hook homolog 3 isoform X1 [K16536]
  109060899: LOW QUALITY PROTEIN: beta-centractin [K16575]
  actr1b (109065571): actin related protein 1B [K16575]
  109069085: actin-related protein 10-like [K16576]
  109113293: actin-related protein 10 isoform X1 [K16576]
  bicdl1 (109072212): BICD family-like cargo adapter 1 isoform X1 [K16756]
  109072215: BICD family-like cargo adapter 1 isoform X1 [K16756]
  109088077: BICD family-like cargo adapter 2 [K16756]
  bicdl2 (109090639): BICD family-like cargo adapter 2 isoform X1 [K16756]
  109111525: BICD family-like cargo adapter 1 isoform X1 [K16756]
  109112182: BICD family-like cargo adapter 1 isoform X1 [K16756]
  109099360: kinesin-like protein KIF23 isoform X1 [K17387]
  109103629: kinesin-like protein KIF23 isoform X1 [K17387]
  109057929: unconventional myosin-XVI-like [K17481]
  109105473: LOW QUALITY PROTEIN: unconventional myosin-XVI-like [K17481]
  109047586: myosin-7 [K17751]
  109050079: myosin-7-like [K17751]
  109050374: myosin-6-like [K17751]
  myh7l (109064993): myosin heavy chain 7-like [K17751]
  kif13ba (109076419): kinesin family member 13 [K17914]
  109085577: kinesin family member 13 [K17914]
  kif13bb (109105291): kinesin family member 13 [K17914]
  kif14 (109072930): kinesin family member 14 [K17915]
  109055932: LOW QUALITY PROTEIN: kinesin-like protein KIF16B [K17916]
  kif16bb (109064990): kinesin-like protein KIF14 isoform X1 [K17916]
  109072112: kinesin family member 16B [K17916]
  109048365: LOW QUALITY PROTEIN: kinesin-like protein KIF3B [K20196]
  kif3b (109048392): kinesin-like protein KIF3B [K20196]
  kif17 (109099051): kinesin-like protein KIF17 isoform X1 [K20198]
  myo7ba (109052232): LOW QUALITY PROTEIN: unconventional myosin-VIIa [K21868]
  109064843: LOW QUALITY PROTEIN: unconventional myosin-VIIa-like [K21868]
  109074446: LOW QUALITY PROTEIN: unconventional myosin-VIIa-like [K21868]
  109109894: unconventional myosin-VIIa-like [K21868]
  122147963: unconventional myosin-VIIb-like [K21868]
  109050966: kinesin-like protein KIF21A [K24185]
  kif21b (109053741): kinesin-like protein KIF21B [K24185]
  109057216: LOW QUALITY PROTEIN: kinesin-like protein KIF21A [K24185]
  kif21a (109087264): LOW QUALITY PROTEIN: kinesin-like protein KIF21A [K24185]
  kif21b (109088986): kinesin-like protein KIF21B isoform X1 [K24185]
  109092009: myosin-7-like [K24220]
  dnai3 (109048044): LOW QUALITY PROTEIN: dynein axonemal intermediate chain 3 [K24722]
  dnai4 (109063234): dynein axonemal intermediate chain 4 [K24723]
  kifap3a (109051888): kinesin-associated protein 3 [K25388]
  109063842: kinesin-associated protein 3-like [K25388]
  kifap3b (109082284): kinesin-associated protein 3b [K25388]
  109078943: dynein light chain Tctex-type 5-B-like isoform X2 [K25420]
  dynlt5 (109101641): dynein light chain Tctex-type 5 [K25421]
  109071916: unconventional myosin-XIX-like [K25838]
  si:dkey-26i13.8 (109069576): kinesin family member 19 [K26157]
  109071023: kinesin family member 19 [K26157]
  109107481: kinesin family member 19 [K26157]
